Urate degradation in Aspergillus minisclerotigenes

Class: Purine metabolism. Proteins placed by automatic annotation (unreviewed entries).

Sub-pathway: (S)-allantoin from urate
Step 1 of 3: factor independent urate hydroxylase (EC 1.7.3.3). Genes: BDV30DRAFT_219435 (A0A5N6IRH4)
  urate + O2 + H2O = 5-hydroxyisourate + H2O2 [RHEA:21368]
